# Sphingolipid metabolism - Naumovozyma dairenensis
KEGG pathway ndi00600
Organism: Naumovozyma dairenensis (Eukaryotes > Fungi > Ascomycetes > Saccharomycetes)
Genes are placed on KEGG's reference pathway by orthology. The organism may not use every step.
Class: Metabolism > Lipid metabolism

Sphingosine degradation (module M00100, complete in this genome)
(1) Sphingosine => Sphingosine 1-phosphate. Sphingosine + ATP <=> Sphingosine 1-phosphate + ADP (R01926, EC 2.7.1.91). Catalysed by sphingosine kinase: NDAI0I02370 (NDAI_0I02370), NDAI0K02870 (NDAI_0K02870).
(2) Sphingosine 1-phosphate => Ethanolamine phosphate. Sphingosine 1-phosphate <=> Ethanolamine phosphate + Hexadecenal (R06516, EC 4.1.2.27). Catalysed by sphinganine-1-phosphate aldolase: NDAI0C04060 (NDAI_0C04060).

Sphingosine biosynthesis (module M00099, partly present)
(1) Palmitoyl-CoA => 3-Dehydrosphinganine. Palmitoyl-CoA + L-Serine <=> 3-Dehydrosphinganine + CoA + CO2 (R01281, EC 2.3.1.50). Catalysed by serine palmitoyltransferase: NDAI0A03740 (NDAI_0A03740), NDAI0C03660 (NDAI_0C03660).
(2) 3-Dehydrosphinganine => Sphinganine. Sphinganine + NADP+ <=> 3-Dehydrosphinganine + NADPH + H+ (R02978, EC 1.1.1.102). Catalysed by 3-dehydrosphinganine reductase: NDAI0B04790 (NDAI_0B04790).
(3) Sphinganine => Dihydroceramide. Acyl-CoA + Sphinganine <=> CoA + Dihydroceramide (R06517, EC 2.3.1.297). Catalysed by very-long-chain ceramide synthase: NDAI0H01460 (NDAI_0H01460), NDAI0K02120 (NDAI_0K02120).
(4) Dihydroceramide => N-Acylsphingosine. Reaction R06519. No gene is listed for this step.
(5) N-Acylsphingosine => Sphingosine. Reaction R01494. No gene is listed for this step.

Further reactions
Dihydroceramide => Sphinganine. Dihydroceramide + H2O <=> Fatty acid + Sphinganine (R06518, EC 3.5.1.23). Catalysed by dihydroceramidase: NDAI0C05640 (NDAI_0C05640), NDAI0E02710 (NDAI_0E02710).
Sphinganine => Sphinganine 1-phosphate. ATP + Sphinganine <=> ADP + Sphinganine 1-phosphate (R02976, EC 2.7.1.91). Catalysed by sphingosine kinase: NDAI0I02370, NDAI0K02870.
Sphinganine 1-phosphate => Ethanolamine phosphate. Sphinganine 1-phosphate <=> Ethanolamine phosphate + Hexadecanal (R02464, EC 4.1.2.27). Catalysed by sphinganine-1-phosphate aldolase: NDAI0C04060.
Sphinganine 1-phosphate => Sphinganine. Sphinganine 1-phosphate + H2O <=> Sphinganine + Orthophosphate (R06520, EC 3.1.3.4, 3.1.3.-). Catalysed by dihydrosphingosine 1-phosphate phosphatase: NDAI0G06220 (NDAI_0G06220).
Sphinganine => Phytosphingosine. Sphinganine + 2 Ferrocytochrome b5 + Oxygen + 2 H+ <=> Phytosphingosine + 2 Ferricytochrome b5 + H2O (R06525, EC 1.14.18.5). Catalysed by sphinganine C4-monooxygenase: NDAI0C02160 (NDAI_0C02160).
Phytosphingosine => Phytoceramide. C26-CoA + Phytosphingosine <=> CoA + Phytoceramide (R06527, EC 2.3.1.297). Catalysed by very-long-chain ceramide synthase: NDAI0H01460, NDAI0K02120.
Dihydroceramide => Phytoceramide. Dihydroceramide + 2 Ferrocytochrome b5 + Oxygen + 2 H+ <=> Phytoceramide + 2 Ferricytochrome b5 + H2O (R06526, EC 1.14.18.5). Catalysed by sphinganine C4-monooxygenase: NDAI0C02160.
Sphingomyelin => N-Acylsphingosine. Sphingomyelin + H2O <=> N-Acylsphingosine + Choline phosphate (R02541, EC 3.1.4.12). Catalysed by sphingomyelin phosphodiesterase 2: NDAI0A00540 (NDAI_0A00540).

Modules complete in this genome
Sphingosine degradation (M00100)
